XMP biosynthesis via de novo pathway in Sistotremastrum niveocremeum HHB9708

Class: Purine metabolism. Proteins placed by automatic annotation (unreviewed entries).

Sub-pathway: XMP from IMP
Step 1 of 1: IMP dehydrogenase (EC 1.1.1.205). Genes: SISNIDRAFT_487887 (A0A164RTF8)
  IMP + NAD(+) + H2O = XMP + NADH + H(+) [RHEA:11708]
